Phytohormone action > ethylene > perception and signal transduction > receptor protein (ETR/ERS)
Cardamine hirsuta, MapMan bin assignment (PLAZA 5.0)

Identifier: 11.5.2.1
Parent bin: Phytohormone action > ethylene > perception and signal transduction

Genes assigned to this bin (5):
- CARHR099080
- CARHR078760
- CARHR058220
- CARHR142920
- CARHR003640
